Peptidyl-diphthamide biosynthesis in Monosporascus ibericus

Class: Protein modification. Proteins placed by automatic annotation (unreviewed entries).

Member: 2-(3-amino-3-carboxypropyl)histidine synthase (EC 2.5.1.108). Genes: DL764_004691 (A0A4Q4TBN1)
  L-histidyl-[translation elongation factor 2] + S-adenosyl-L-methionine = 2-[(3S)-amino-3-carboxypropyl]-L-histidyl-[translation elongation factor 2] + S-methyl-5'-thioadenosine + H(+) [RHEA:36783]
Member: diphthine methyl ester synthase (EC 2.1.1.314). Genes: DL764_000264 (A0A4Q4TUA4)
  2-[(3S)-amino-3-carboxypropyl]-L-histidyl-[translation elongation factor 2] + 4 S-adenosyl-L-methionine = diphthine methyl ester-[translation elongation factor 2] + 4 S-adenosyl-L-homocysteine + 3 H(+) [RHEA:42652]
Member. Genes: DL764_010063 (A0A4Q4SVR0)
  [3Fe-4S](1+)-[protein] + Fe(2+)-[Dph3] = [3Fe-4S](0)-[protein] + Fe(3+)-[Dph3] [RHEA:71235]
  2 [3Fe-4S](0)-[protein] + 2 Fe(2+)-[Dph3] + NADH = 2 [4Fe-4S](1+)-[protein] + 2 [Dph3] + NAD(+) + H(+) [RHEA:71239]
Other members. Genes: DL764_001359 (A0A4Q4TRG7)
